# Valine, leucine and isoleucine biosynthesis - Asterias amurensis (Northern Pacific seastar)
KEGG pathway aamu00290
Organism: Asterias amurensis (Northern Pacific seastar) (Eukaryotes > Animals > other Deuterostomes > Echinoderms)
Projected from a reference pathway through KEGG orthologs, so not all of it need apply to this organism.
Only part of this genome's gene assignments is listed here.
Class: Metabolism > Amino acid metabolism

Reactions
3-Methyl-2-oxobutanoic acid => L-Valine. L-Valine + 2-Oxoglutarate <=> 3-Methyl-2-oxobutanoic acid + L-Glutamate (R01214, EC 2.6.1.42). Catalysed by branched-chain amino acid aminotransferase: 139953967.
(S)-3-Methyl-2-oxopentanoic acid => L-Isoleucine. L-Isoleucine + 2-Oxoglutarate <=> (S)-3-Methyl-2-oxopentanoic acid + L-Glutamate (R02199, EC 2.6.1.42). Catalysed by branched-chain amino acid aminotransferase: 139953967.
L-Threonine => 2-Oxobutanoate. L-Threonine <=> 2-Oxobutanoate + Ammonia (R00996, EC 4.3.1.19). Catalysed by threonine dehydratase: 139946003; L-serine/L-threonine ammonia-lyase: 139939073.
L-Leucine <=> 4-Methyl-2-oxopentanoate. L-Leucine + 2-Oxoglutarate <=> 4-Methyl-2-oxopentanoate + L-Glutamate (R01090, EC 2.6.1.42). Catalysed by branched-chain amino acid aminotransferase: 139953967.
